Organism: Oryza sativa ssp. indica
Source: MapMan bin assignment (PLAZA 5.0)

Genes assigned to this bin (2):
- OsR498G0100459200.01
- OsR498G0100459000.01

MapMan bin: Coenzyme metabolism > coenzyme A biosynthesis > pantothenate biosynthesis > ketopantoate hydroxymethyltransferase
Identifier: 7.4.1.1
Parent bin: Coenzyme metabolism > coenzyme A biosynthesis > pantothenate biosynthesis
